7,8-dihydroneopterin triphosphate biosynthesis in Streptomyces harbinensis

Class: Cofactor biosynthesis. Proteins placed by automatic annotation (unreviewed entries).

Sub-pathway: 7,8-dihydroneopterin triphosphate from GTP
Step 1 of 1: GTP cyclohydrolase I (EC 3.5.4.16). Genes: folE (SAMN05444716_104665, A0A1I6THU3)
  GTP + H2O = 7,8-dihydroneopterin 3'-triphosphate + formate + H(+) [RHEA:17473]
